Methylglyoxal degradation in Novosphingobium flavum

Class: Secondary metabolite metabolism. Proteins placed by automatic annotation (unreviewed entries).

Sub-pathway: (R)-lactate from methylglyoxal
Step 1 of 2: lactoylglutathione lyase (EC 4.4.1.5). Genes: gloA (H7F51_05290, A0A7X1FQ51)
  (R)-S-lactoylglutathione = methylglyoxal + glutathione [RHEA:19069]
Step 2 of 2: hydroxyacylglutathione hydrolase (EC 3.1.2.6). Genes: gloB (H7F51_17845, A0A7X1FUU2)
  an S-(2-hydroxyacyl)glutathione + H2O = a 2-hydroxy carboxylate + glutathione + H(+) [RHEA:21864]
